A KEGG organism pathway
Organism: Moraxella catarrhalis 25239 (Prokaryotes > Bacteria > other Gammaproteobacteria > Moraxella)
The steps and any description are KEGG's general ones. This genome's genes are matched to them by orthology.

Genes
* rpoB (MC25239_00285): DNA-directed RNA polymerase subunit beta [K03043; EC 2.7.7.6]
* rpoC (MC25239_00286): DNA-directed RNA polymerase subunit beta' [K03046; EC 2.7.7.6]
* rpoA (MC25239_01491): DNA-directed RNA polymerase subunit alpha [K03040; EC 2.7.7.6]
* rpoZ (MC25239_00373): DNA-directed RNA polymerase subunit omega [K03060; EC 2.7.7.6]

The pathway described above: RNA polymerase - Moraxella catarrhalis 25239
KEGG pathway mcat03020
Class: Genetic Information Processing > Transcription
